Organism: Bartonella rochalimae ATCC BAA-1498. Proteins placed by automatic annotation (unreviewed entries).

Sub-pathway: glutaryl-CoA from L-lysine
Step 6 of 6: dihydrolipoyllysine-residue succinyltransferase (EC 2.3.1.61). Genes: O99_00761 (E6YNQ9)
  N(6)-[(R)-dihydrolipoyl]-L-lysyl-[protein] + succinyl-CoA = N(6)-[(R)-S(8)-succinyldihydrolipoyl]-L-lysyl-[protein] + CoA [RHEA:15213]

Pathway: L-lysine degradation via saccharopine pathway (amino-acid degradation) in Bartonella rochalimae ATCC BAA-1498.
